# Photosynthesis > photophosphorylation > chlororespiration > NADH dehydrogenase-like (NDH) complex > assembly and maintenance > assembly factor (CRR41)

Organism: Coffea canephora
Source: MapMan bin assignment (PLAZA 5.0)

Genes assigned to this bin (1):
- Cc05_g13240

Identifier: 1.1.8.1.6.8
Parent bin: Photosynthesis > photophosphorylation > chlororespiration > NADH dehydrogenase-like (NDH) complex > assembly and maintenance
